Photosynthesis > photophosphorylation > ATP synthase complex > peripheral CF1 subcomplex > subunit gamma
Fragaria vesca, MapMan bin assignment (PLAZA 5.0)

Identifier: 1.1.9.2.3
Parent bin: Photosynthesis > photophosphorylation > ATP synthase complex > peripheral CF1 subcomplex

Genes assigned to this bin (2):
- FvH4_3g22880
- FvH4_3g02060
